Organism: Pinus taeda

Inferred computationally, by protein orthology, from the curated rice pathway; names of forms and residue numbers follow that pathway's proteins.

Steps, following the curated links (steps without a link are placed after those that make their inputs):

(1) Conversion of allantoate to ureidoglycine
H2O + allantoate [endoplasmic reticulum lumen] -> S-ureidoglycine [endoplasmic reticulum lumen] + CO2 [endoplasmic reticulum lumen] + NH4+ [endoplasmic reticulum lumen]
Catalysed by: Homologues of Allantoate amidohydrolase [endoplasmic reticulum lumen], allantoate deiminase activity (EC 3.5.3.9)
Where:
  allantoate = allantoic acid
  S-ureidoglycine = (S)-2-ureidoglycine zwitterion
  Homologues of Allantoate amidohydrolase = any of PITA_000040519-RA, PITA_000022632-RA
Leads to: step 2

(2) Conversion of ureidoglycine to ureidoglycolate
S-ureidoglycine [endoplasmic reticulum lumen] + H2O -> S-(-)-Ureidoglycolate [endoplasmic reticulum lumen] + NH4+ [endoplasmic reticulum lumen]
Catalysed by: PITA_000066016-RA [endoplasmic reticulum lumen], ureidoglycine aminohydrolase activity (EC 3.5.3.26)
Where:
  S-(-)-Ureidoglycolate = (-)-ureidoglycolic acid

(3) Conversion of glyoxylate to 2-hydroxy-3-oxopropanoic acid
glyoxylate -> 2-hydroxy-3-oxopropanoic acid + CO2
Location: plastid stroma
Catalysed by: PITA_000015672-RA, tartronate-semialdehyde synthase activity (EC 4.1.1.47)
Where:
  glyoxylate = glyoxylic acid

Members (4): PITA_000015672-RA, PITA_000022632-RA, PITA_000040519-RA, PITA_000066016-RA

Name of the pathway: Allantoin degradation
Plant Reactome R-PTA-1119502; GO: allantoin catabolic process (GO:0000256)

Part of: Amine and polyamine biosynthesis